Organism: Carica papaya
Source: MapMan bin assignment (PLAZA 5.0)

Genes assigned to this bin (1):
- Cpa.g.sc123.22

MapMan bin: Protein biosynthesis > mRNA quality control > NGD No-Go Decay > DOM34-HBS1 aberrant mRNA detection complex > component DOM34/LML1
Identifier: 17.3.3.1.1
Parent bin: Protein biosynthesis > mRNA quality control > NGD No-Go Decay > DOM34-HBS1 aberrant mRNA detection complex
